# CD44
Organism: Macaca mulatta

Receptors in cell-cell communication lists:
- SELE: listed by ConnectomeDB2025; inferred from the human pair; PMID 11402070, 29777742